Organism: Magnolia biondii
Source: MapMan bin assignment (PLAZA 5.0)

Genes assigned to this bin (2):
- MBI07_g31017_MAGBIO
- MBI07_g30868_MAGBIO

MapMan bin: Protein modification > phosphorylation > atypical protein kinase (RIO)
Identifier: 18.4.21
Parent bin: Protein modification > phosphorylation
